Organism: Algoriphagus aquaeductus. Proteins placed by automatic annotation (unreviewed entries).

Member: D-alanine--D-alanine ligase (EC 6.3.2.4). Genes: ddl (CLV31_11159, A0A326RMF2)
  2 D-alanine + ATP = D-alanyl-D-alanine + ADP + phosphate + H(+) [RHEA:11224]
Member: UDP-N-acetylmuramate dehydrogenase (EC 1.3.1.98). Genes: murB (CLV31_10777, A0A326RNY4)
  UDP-N-acetyl-alpha-D-muramate + NADP(+) = UDP-N-acetyl-3-O-(1-carboxyvinyl)-alpha-D-glucosamine + NADPH + H(+) [RHEA:12248]
Member: UDP-N-acetylmuramoyl-L-alanine--D-glutamate ligase (EC 6.3.2.9). Genes: murD (CLV31_11858, A0A326RJY4)
  UDP-N-acetyl-alpha-D-muramoyl-L-alanine + D-glutamate + ATP = UDP-N-acetyl-alpha-D-muramoyl-L-alanyl-D-glutamate + ADP + phosphate + H(+) [RHEA:16429]
Member: UDP-N-acetylglucosamine 1-carboxyvinyltransferase (EC 2.5.1.7). Genes: murA (CLV31_12512, A0A326RM33)
  phosphoenolpyruvate + UDP-N-acetyl-alpha-D-glucosamine = UDP-N-acetyl-3-O-(1-carboxyvinyl)-alpha-D-glucosamine + phosphate [RHEA:18681]
Member: UDP-N-acetylmuramate--L-alanine ligase (EC 6.3.2.8). Genes: murC (CLV31_11861, A0A326RSS9)
  UDP-N-acetyl-alpha-D-muramate + L-alanine + ATP = UDP-N-acetyl-alpha-D-muramoyl-L-alanine + ADP + phosphate + H(+) [RHEA:23372]
Member: UDP-N-acetylmuramoyl-L-alanyl-D-glutamate--2,6-diaminopimelate ligase (EC 6.3.2.13). Genes: murE (CLV31_11856, A0A326RNA7)
  UDP-N-acetyl-alpha-D-muramoyl-L-alanyl-D-glutamate + meso-2,6-diaminopimelate + ATP = UDP-N-acetyl-alpha-D-muramoyl-L-alanyl-gamma-D-glutamyl-meso-2,6-diaminopimelate + ADP + phosphate + H(+) [RHEA:23676]
Member: peptidoglycan glycosyltransferase (EC 2.4.99.28). Genes: mtgA (CLV31_10226, A0A326RXL3)
  [GlcNAc-(1->4)-Mur2Ac(oyl-L-Ala-gamma-D-Glu-L-Lys-D-Ala-D-Ala)](n)-di-trans,octa-cis-undecaprenyl diphosphate + beta-D-GlcNAc-(1->4)-Mur2Ac(oyl-L-Ala-gamma-D-Glu-L-Lys-D-Ala-D-Ala)-di-trans,octa-cis-undecaprenyl diphosphate = [GlcNAc-(1->4)-Mur2Ac(oyl-L-Ala-gamma-D-Glu-L-Lys-D-Ala-D-Ala)](n+1)-di-trans,octa-cis-undecaprenyl diphosphate + di-trans,octa-cis-undecaprenyl diphosphate + H(+) [RHEA:23708]
Member: UDP-N-acetylmuramoyl-tripeptide--D-alanyl-D-alanine ligase (EC 6.3.2.10). Genes: murF (CLV31_10641, A0A326RUB9)
  D-alanyl-D-alanine + UDP-N-acetyl-alpha-D-muramoyl-L-alanyl-gamma-D-glutamyl-meso-2,6-diaminopimelate + ATP = UDP-N-acetyl-alpha-D-muramoyl-L-alanyl-gamma-D-glutamyl-meso-2,6-diaminopimeloyl-D-alanyl-D-alanine + ADP + phosphate + H(+) [RHEA:28374]
Member: phospho-N-acetylmuramoyl-pentapeptide-transferase (EC 2.7.8.13). Genes: mraY (CLV31_11857, A0A326RP47)
  UDP-N-acetyl-alpha-D-muramoyl-L-alanyl-gamma-D-glutamyl-meso-2,6-diaminopimeloyl-D-alanyl-D-alanine + di-trans,octa-cis-undecaprenyl phosphate = di-trans,octa-cis-undecaprenyl diphospho-N-acetyl-alpha-D-muramoyl-L-alanyl-D-glutamyl-meso-2,6-diaminopimeloyl-D-alanyl-D-alanine + UMP [RHEA:28386]
Member: undecaprenyldiphospho-muramoylpentapeptide beta-N-acetylglucosaminyltransferase (EC 2.4.1.227). Genes: murG (CLV31_11860, A0A326RLF6)
  di-trans,octa-cis-undecaprenyl diphospho-N-acetyl-alpha-D-muramoyl-L-alanyl-D-glutamyl-meso-2,6-diaminopimeloyl-D-alanyl-D-alanine + UDP-N-acetyl-alpha-D-glucosamine = di-trans,octa-cis-undecaprenyl diphospho-[N-acetyl-alpha-D-glucosaminyl-(1->4)]-N-acetyl-alpha-D-muramoyl-L-alanyl-D-glutamyl-meso-2,6-diaminopimeloyl-D-alanyl-D-alanine + UDP + H(+) [RHEA:31227]
Other members. Genes: CLV31_10482 (A0A326RVL7)

Pathway: peptidoglycan biosynthesis (cell wall biogenesis) in Algoriphagus aquaeductus.
